A KEGG organism pathway
Organism: Streptomyces tendae (Prokaryotes > Bacteria > Actinomycetota > Streptomyces)
The steps and any description are KEGG's general ones. This genome's genes are matched to them by orthology.
Only part of this genome's gene assignments is listed here.

## Genes
- F3L20_13595: exo-alpha-sialidase [K01186; EC 3.2.1.18]
- F3L20_27975: beta-N-acetylhexosaminidase [K12373; EC 3.2.1.52]

Name of this pathway: Lysosome - Streptomyces tendae
KEGG pathway stee04142
Class: Cellular Processes > Transport and catabolism
